# ATP synthase lipid-binding protein, mitochondrial (ATP synthase F(0) complex subunit C2, mitochondrial, Atp5mc2, UniProt A2VCW6)

Organism: Rattus norvegicus

## Function
Mitochondrial membrane ATP synthase (F(1)F(0) ATP synthase or Complex V) produces ATP from ADP in the presence of a proton gradient across the membrane which is generated by electron transport complexes of the respiratory chain. F-type ATPases consist of two structural domains, F(1) - containing the extramembraneous catalytic core and F(0) - containing the membrane proton channel, linked together by a central stalk and a peripheral stalk. During catalysis, ATP synthesis in the catalytic domain of F(1) is coupled via a rotary mechanism of the central stalk subunits to proton translocation. Part of the complex F(0) domain. A homomeric c-ring of probably 10 subunits is part of the complex rotary element.